Acetyl-CoA biosynthesis in Thauera linaloolentis 47Lol = DSM 12138

Class: Metabolic intermediate biosynthesis. Proteins placed by automatic annotation (unreviewed entries).

Sub-pathway: acetyl-CoA from acetate
Step 1 of 2: acetate kinase (EC 2.7.2.1). Genes: ackA (C666_08700, N6Y2S6)
  acetate + ATP = acetyl phosphate + ADP [RHEA:11352]
